A KEGG organism pathway
Organism: Streptococcus gallolyticus UCN34 (Prokaryotes > Bacteria > Bacilli > Streptococcus)
Genes are placed on KEGG's reference pathway by orthology. The organism may not use every step.

Interactions and regulation (reference wiring, genes placed by orthology)
- Key: -> activation, -| inhibition, => induced expression, =| repressed expression, --- binding, -+- dissociation, ..> indirect effect, -/- lost interaction, ... state change.
- GALLO_0012 [ampC] -| beta-Lactam antibiotics
- beta-Lactam antibiotics -| ponA; GALLO_0083 [pbp1b]; pbpF; pbp2b; pbpB
- beta-Lactam antibiotics -> GALLO_0324 [oppA] group (GALLO_0324 [oppA], GALLO_1412 [oppA], GALLO_1413 [oppA], GALLO_0325 [oppB], GALLO_0326 [oppC], GALLO_0327 [oppD], GALLO_0328 [oppF]) (indirect effect)
- GALLO_0324 [oppA] group -> GALLO_1596 [nagZ]/GALLO_1597 [nagZ] (indirect effect)

Genes
- GALLO_1596: Putative beta-hexosamidase (glycosyl hydrolase, family 3) [K01207; EC 3.2.1.52]
- GALLO_1597: Putative beta-hexosamidase (glycosyl hydrolase, family 3) [K01207; EC 3.2.1.52]
- GALLO_0012: conserved hypothetical exported protein [K01467; EC 3.5.2.6]
- GALLO_0324: putative oligopeptide ABC transporter, substrate-binding protein [K15580]
- GALLO_1412: putative ABC transporter, substrate-binding protein [K15580]
- GALLO_1413: putative ABC transporter, substrate-binding protein [K15580]
- GALLO_0325: putative oligopeptide ABC transporter, permease protein [K15581]
- GALLO_0326: putative oligopeptide ABC transporter, permease protein [K15582]
- GALLO_0327: putative oligopeptide ABC transporter, ATP-binding protein [K15583]
- GALLO_0328: putative oligopeptide ABC transporter, ATP-binding protein [K10823]
- ponA (GALLO_0479): penicillin-binding proteins 1A [K05366; EC 2.4.99.28, 3.4.16.4]
- GALLO_0083: putative transglycosylase, penicillin-binding protein [K03693]
- pbpF (GALLO_0130): penicillin-binding protein 2C [K12555; EC 2.4.99.28, 3.4.16.4]
- pbp2b (GALLO_0648): Penicillin binding protein, transpeptidase (2B) [K00687]
- pbpB (GALLO_0411): penicillin-binding protein 2B [K12556]

The pathway described above: beta-Lactam resistance - Streptococcus gallolyticus UCN34
KEGG pathway sga01501
Class: Human Diseases > Drug resistance: antimicrobial

The beta-lactam antibiotics are the most widely used group of antibiotics, which exert their effect by interfering with the structural crosslinking of peptidoglycans in bacterial cell walls. Over the past decades, a rapid increase in the number of beta-lactam-resistant clinical isolates is observed. Bacterial resistance to beta-lactam antibiotics can be achieved by any of the following strategies: producing inactivating enzymes called beta-lactamases, altering the beta-lactam targets of penicillin-binding proteins (PBPs), reducing transport of beta-lactams into the periplasmic space via changes in porins, and using the mechanisms for exclusion of beta-lactams by way of efflux pumps. Resistance may result from intrinsic properties of organisms, through gene mutations, and through plasmid- and transposon-specified genes.
